EMBL GEMs Belnapia moabensis DSM 16746: Fatty Acid Degradation
Organism: Belnapia moabensis DSM 16746
3 reactions and 5 genes.
The model file names no subsystems; reactions are grouped by the subsystem or pathway that their identifiers have in BiGG, VMH, KEGG or MetaCyc, so a group may be only a fragment of its pathway.

reaction | equation | compartment | EC | gene rule | PMID
ACOAD1: Acyl-CoA dehydrogenase (butanoyl-CoA) | Crotonoyl-CoA + H+ + NADH -> Butanoyl-CoA + NAD+ | cytosol | 1.3.99.2 | WP_043339591.1 or WP_043344325.1 or WP_052389147.1 | -
ACOAD2: Acyl-CoA dehydrogenase (hexanoyl-CoA) | H+ + Trans-Hex-2-enoyl-CoA + NADH -> Hexanoyl-CoA (n-C6:0CoA) + NAD+ | cytosol | 1.3.1.44 | WP_043339591.1 | -
FACOAL140: Fatty acid  CoA ligase  tetradecanoate | ATP + CoA + Tetradecanoate (n-C14:0) -> AMP + Diphosphate + Tetradecanoyl-CoA (n-C14:0CoA) | cytosol | - | WP_043340108.1 or WP_043340870.1 | -